Selenocysteinyl-tRNA(Sec) biosynthesis in Allopseudospirillum japonicum

Class: Aminoacyl-tRNA biosynthesis. Proteins placed by automatic annotation (unreviewed entries).

Sub-pathway: L-seryl-tRNA(Sec) from L-serine and tRNA(Sec)
Step 1 of 1: serine--tRNA ligase (EC 6.1.1.11). Genes: serS (SAMN05421831_104141, A0A1H6RR07)
  tRNA(Ser) + L-serine + ATP = L-seryl-tRNA(Ser) + AMP + diphosphate + H(+) [RHEA:12292]
  tRNA(Sec) + L-serine + ATP = L-seryl-tRNA(Sec) + AMP + diphosphate + H(+) [RHEA:42580]
